DNA replication in Aerococcus sanguinicola

Class: Genetic information processing. Proteins placed by automatic annotation (unreviewed entries).

Member: ribonucleoside-diphosphate reductase (EC 1.17.4.1). Genes: AWM72_08575 (A0A109RDR3), AWM72_08570 (A0A109RE80)
  a 2'-deoxyribonucleoside 5'-diphosphate + [thioredoxin]-disulfide + H2O = a ribonucleoside 5'-diphosphate + [thioredoxin]-dithiol [RHEA:23252]
